Organism: Populus trichocarpa
Source: PlantGSEA

Genes (1):
Potri.014G172400

Gene set: KEGG_LIGHT-HARVESTING_COMPLEX_I_CHLOROPHYLL_A/B_BINDING_PROTEIN_3
light-harvesting complex I chlorophyll a/b binding protein 3
